MapMan bin: Multi-process regulation > circadian clock system > morning element regulation > repression factor (TZP)
Species: Zea mays
Database: MapMan bin assignment (PLAZA 5.0)
Identifier: 27.1.5.4
Parent bin: Multi-process regulation > circadian clock system > morning element regulation

Genes assigned to this bin (1):
- LOC103652459 (uncharacterized LOC103652459)
